MapMan bin: Plant reproduction > seed maturation > transcription factor (ABI3)
Species: Arabidopsis thaliana
Database: MapMan bin assignment (MapMan store resource 532)
Identifier: 28.6.1
Parent bin: Plant reproduction > seed maturation

Genes assigned to this bin (1):
- ABI3 (AP2/B3-like transcriptional factor family protein)
